Proteasomal Pup-dependent pathway in Asanoa ferruginea

Class: Protein degradation. Proteins placed by automatic annotation (unreviewed entries).

Other members. Genes: pafA (DFJ67_7570, A0A3D9ZW61), prcB (DFJ67_7581, A0A3D9ZW68), prcA (DFJ67_7580, A0A3D9ZW72), pup (DFJ67_7582, A0A3D9ZWE8)
